# Nucleotide excision repair - Citromicrobium sp. JL477
KEGG pathway cij03420
Organism: Citromicrobium sp. JL477 (Prokaryotes > Bacteria > Alphaproteobacteria > Citromicrobium)
Projected from a reference pathway through KEGG orthologs, so not all of it need apply to this organism.
Only part of this genome's gene assignments is listed here.
Class: Genetic Information Processing > Replication and repair

Nucleotide excision repair (NER) is a mechanism to recognize and repair bulky DNA damage caused by compounds, environmental carcinogens, and exposure to UV-light. In humans hereditary defects in the NER pathway are linked to at least three diseases: xeroderma pigmentosum (XP), Cockayne syndrome (CS), and trichothiodystrophy (TTD). The repair of damaged DNA involves at least 30 polypeptides within two different sub-pathways of NER known as transcription-coupled repair (TCR-NER) and global genome repair (GGR-NER). TCR refers to the expedited repair of lesions located in the actively transcribed strand of genes by RNA polymerase II (RNAP II). In GGR-NER the first step of damage recognition involves XPC-hHR23B complex together with XPE complex (in prokaryotes, uvrAB complex). The following steps of GGR-NER and TCR-NER are similar.

Genes
* WG74_10550: transcription-repair coupling factor [K03723; EC 5.6.2.4]
